A KEGG organism pathway
Organism: Marinobacter salinus (Prokaryotes > Bacteria > other Gammaproteobacteria > Marinobacter)
Projected from a reference pathway through KEGG orthologs, so not all of it need apply to this organism.

Reaction sequence 1:
1) 3-Phospho-D-glycerate => 3-Phosphonooxypyruvate. 3-Phospho-D-glycerate + NAD+ <=> 3-Phosphonooxypyruvate + NADH + H+ (R01513, EC 1.1.1.95). Catalysed by D-3-phosphoglycerate dehydrogenase / 2-oxoglutarate reductase: BKP64_01685.
2) 3-Phosphonooxypyruvate => O-Phospho-L-serine. O-Phospho-L-serine + 2-Oxoglutarate <=> 3-Phosphonooxypyruvate + L-Glutamate (R04173, EC 2.6.1.52). Catalysed by phosphoserine aminotransferase: BKP64_07445.
3) O-Phospho-L-serine => L-Serine. O-Phospho-L-serine + H2O <=> L-Serine + Orthophosphate (R00582, EC 3.1.3.3). Catalysed by phosphoserine phosphatase: BKP64_01860; phosphoserine / homoserine phosphotransferase: BKP64_04885.

Reaction sequence 2 (genes listed for only part of it):
1) Glycine => L-Serine. 5,10-Methylenetetrahydrofolate + Glycine + H2O <=> Tetrahydrofolate + L-Serine (R00945, EC 2.1.2.1). Catalysed by glycine hydroxymethyltransferase: glyA (BKP64_11895).
2) L-Serine => Hydroxypyruvate. L-Serine + Glyoxylate <=> Hydroxypyruvate + Glycine (R00588, EC 2.6.1.45). Catalysed by alanine-glyoxylate transaminase / serine-glyoxylate transaminase / serine-pyruvate transaminase: BKP64_01010.
3) Hydroxypyruvate => D-Glycerate. D-Glycerate + NAD+ <=> Hydroxypyruvate + NADH + H+ (R01388, EC 1.1.1.29). Catalysed by glycerate dehydrogenase: BKP64_00195.
4) D-Glycerate => 2-Phospho-D-glycerate. Reaction R08572. No gene is listed for this step.
5) 2-Phospho-D-glycerate <=> Phosphoenolpyruvate. 2-Phospho-D-glycerate <=> Phosphoenolpyruvate + H2O (R00658, EC 4.2.1.11). Catalysed by enolase 1/2/3: BKP64_08085.
6) Phosphoenolpyruvate => Oxaloacetate. Orthophosphate + Oxaloacetate <=> H2O + Phosphoenolpyruvate + CO2 (R00345, EC 4.1.1.31). Catalysed by phosphoenolpyruvate carboxylase: BKP64_10225.
7) Oxaloacetate => (S)-Malate. Reaction R00342. No gene is listed for this step.
8) (S)-Malate => L-Malyl-CoA. Reaction R01256. No gene is listed for this step.
9) L-Malyl-CoA => Glyoxylate. Reaction R00473. No gene is listed for this step.
10) Glyoxylate => Glycine. Reaction R00588 (BKP64_01010), as in step 2 of reaction sequence 2.

Reaction sequence 3 (genes listed for only part of it):
1) D-Ribulose 5-phosphate + Formaldehyde => D-arabino-Hex-3-ulose 6-phosphate. Reaction R05338. No gene is listed for this step.
2) D-arabino-Hex-3-ulose 6-phosphate => D-Fructose 6-phosphate. Reaction R05339. No gene is listed for this step.
3) D-Fructose 6-phosphate => D-Fructose 1,6-bisphosphate. ATP + D-Fructose 6-phosphate <=> ADP + D-Fructose 1,6-bisphosphate (R00756, EC 2.7.1.11). Catalysed by 6-phosphofructokinase 2: BKP64_07160; ATP-dependent phosphofructokinase / diphosphate-dependent phosphofructokinase: BKP64_11275.
4) D-Fructose 1,6-bisphosphate <=> D-Glyceraldehyde 3-phosphate. D-Fructose 1,6-bisphosphate <=> Glycerone phosphate + D-Glyceraldehyde 3-phosphate (R01068, EC 4.1.2.13). Catalysed by fructose-bisphosphate aldolase, class I: BKP64_07250; fructose-bisphosphate aldolase, class II: BKP64_00300.

Further reactions:
* Acetate <=> Acetyl phosphate. ATP + Acetate <=> ADP + Acetyl phosphate (R00315, EC 2.7.2.1). Catalysed by acetate kinase: BKP64_06835.
* Acetyl phosphate <=> Acetyl-CoA. Acetyl-CoA + Orthophosphate <=> CoA + Acetyl phosphate (R00230, EC 2.3.1.8). Catalysed by phosphate acetyltransferase: BKP64_06840.
* Acetate <=> Acetyl-CoA. ATP + Acetate + CoA <=> AMP + Diphosphate + Acetyl-CoA (R00235, EC 6.2.1.1). Catalysed by acetyl-CoA synthetase: BKP64_10150.
* L-Serine => 5,10-Methylenetetrahydromethanopterin. L-Serine + 5,6,7,8-Tetrahydromethanopterin <=> 5,10-Methylenetetrahydromethanopterin + Glycine + H2O (R09099, EC 2.1.2.1). Catalysed by glycine hydroxymethyltransferase: glyA.
* 2-Phospho-D-glycerate <=> 3-Phospho-D-glycerate (R01518, EC 5.4.2.12). Catalysed by 2,3-bisphosphoglycerate-independent phosphoglycerate mutase: BKP64_18740.
* Formate => CO2. Formate + NAD+ <=> H+ + CO2 + NADH (R00519, EC 1.17.1.9). Catalysed by formate dehydrogenase major subunit: BKP64_13455, BKP64_06305; formate dehydrogenase iron-sulfur subunit: BKP64_13460; formate dehydrogenase subunit gamma: BKP64_13465; formate dehydrogenase beta subunit: BKP64_06310.
* Pyruvate => Phosphoenolpyruvate. ATP + Pyruvate + H2O <=> AMP + Phosphoenolpyruvate + Orthophosphate (R00199, EC 2.7.9.2). Catalysed by pyruvate, water dikinase: BKP64_04195, BKP64_03285.
* S-(Hydroxymethyl)glutathione => S-Formylglutathione. S-(Hydroxymethyl)glutathione + NAD+ <=> S-Formylglutathione + NADH + H+ (R06983, EC 1.1.1.284). Catalysed by S-(hydroxymethyl)glutathione dehydrogenase / alcohol dehydrogenase: BKP64_13940.
* S-Formylglutathione => Formate. S-Formylglutathione + H2O <=> Formate + Glutathione (R00527, EC 3.1.2.12). Catalysed by S-formylglutathione hydrolase: BKP64_14400.

Name of this pathway: Methane metabolism - Marinobacter salinus
KEGG pathway msq00680
Class: Metabolism > Energy metabolism

Modules complete in this genome:
* Serine biosynthesis, glycerate-3P => serine (M00020)
